Pentose and glucuronate interconversion in Indolivaga alginatilytica

Class: Carbohydrate metabolism. Proteins placed by automatic annotation (unreviewed entries).

Member: glucuronate isomerase (EC 5.3.1.12). Genes: uxaC (CLV62_11391, A0A2V3PVC8)
  D-glucuronate = D-fructuronate [RHEA:13049]
  aldehydo-D-galacturonate = keto-D-tagaturonate [RHEA:27702]
Member: mannonate dehydratase (EC 4.2.1.8). Genes: uxuA (CLV62_108124, A0A2V3PPL7), uxuA (CLV62_10578, A0A2V3PSW5)
  D-mannonate = 2-dehydro-3-deoxy-D-gluconate + H2O [RHEA:20097]
